MapMan bin: Protein translocation > peroxisome > importomer translocation system > receptor export system > Pex1-Pex6 subcomplex > component Pex1
Species: Cucumis sativus
Database: MapMan bin assignment (MapMan store resource 536)
Identifier: 23.4.1.5.1.1
Parent bin: Protein translocation > peroxisome > importomer translocation system > receptor export system > Pex1-Pex6 subcomplex

Genes assigned to this bin (1):
- csav3_1g046740
